Cytoskeleton organisation > microfilament network > actin polymerisation > villin actin-crosslinking factor
Ceratophyllum demersum, MapMan bin assignment (PLAZA 5.0)

Identifier: 20.2.2.5
Parent bin: Cytoskeleton organisation > microfilament network > actin polymerisation

Genes assigned to this bin (6):
CDE02G4456, CDE03G0142, CDE04G0630, CDE04G1086, CDE04G3185, CDE04G3580
